A KEGG organism pathway
Organism: Sphingomonas paeninsulae (Prokaryotes > Bacteria > Alphaproteobacteria > Sphingomonas)
Genes are placed on KEGG's reference pathway by orthology. The organism may not use every step.

[Reaction sequence 1]
Step 1: L-Proline => (S)-1-Pyrroline-5-carboxylate. L-Proline + Quinone <=> (S)-1-Pyrroline-5-carboxylate + Hydroquinone (R01253, EC 1.5.5.2). Catalysed by RHH-type transcriptional regulator, proline utilization regulon repressor / proline dehydrogenase / delta 1-pyrroline-5-carboxylate dehydrogenase: putA (D3Y57_15055).
Step 2: (S)-1-Pyrroline-5-carboxylate <=> L-Glutamate 5-semialdehyde. L-Glutamate 5-semialdehyde <=> (S)-1-Pyrroline-5-carboxylate + H2O (R03314). Non-enzymatic.
Step 3: L-Glutamate 5-semialdehyde => L-Glutamate. L-Glutamate 5-semialdehyde + NADP+ + H2O <=> L-Glutamate + NADPH + H+ (R13148, EC 1.2.1.88). Catalysed by RHH-type transcriptional regulator, proline utilization regulon repressor / proline dehydrogenase / delta 1-pyrroline-5-carboxylate dehydrogenase: putA.

[Reaction sequence 2 (genes listed for only part of it)]
Step 1: L-Arginine => N2-Succinyl-L-arginine. Succinyl-CoA + L-Arginine <=> CoA + N2-Succinyl-L-arginine (R00832, EC 2.3.1.109). Catalysed by arginine N-succinyltransferase: D3Y57_18065.
Step 2: N2-Succinyl-L-arginine => N2-Succinyl-L-ornithine. N2-Succinyl-L-arginine + 2 H2O <=> N2-Succinyl-L-ornithine + CO2 + 2 Ammonia (R04189, EC 3.5.3.23). Catalysed by succinylarginine dihydrolase: D3Y57_18060.
Step 3: N2-Succinyl-L-ornithine => N-Succinyl-L-glutamate 5-semialdehyde. Reaction R04217. No gene is listed for this step.
Step 4: N-Succinyl-L-glutamate 5-semialdehyde => N-Succinyl-L-glutamate. N-Succinyl-L-glutamate 5-semialdehyde + NAD+ + H2O <=> N-Succinyl-L-glutamate + NADH + H+ (R05049, EC 1.2.1.71). Catalysed by succinylglutamic semialdehyde dehydrogenase: astD (D3Y57_16650).
Step 5: N-Succinyl-L-glutamate => L-Glutamate. Reaction R00411. No gene is listed for this step.

[Reaction sequence 3 (genes listed for only part of it)]
Step 1: L-Glutamate => L-Glutamyl 5-phosphate. ATP + L-Glutamate <=> ADP + L-Glutamyl 5-phosphate (R00239, EC 2.7.2.11). Catalysed by glutamate 5-kinase: D3Y57_09245.
Step 2: L-Glutamyl 5-phosphate => L-Glutamate 5-semialdehyde. L-Glutamate 5-semialdehyde + Orthophosphate + NADP+ <=> L-Glutamyl 5-phosphate + NADPH + H+ (R03313, EC 1.2.1.41). Catalysed by glutamate-5-semialdehyde dehydrogenase: D3Y57_11760.
Step 3: L-Glutamate 5-semialdehyde <=> (S)-1-Pyrroline-5-carboxylate. L-Glutamate 5-semialdehyde <=> (S)-1-Pyrroline-5-carboxylate + H2O (R03314). Non-enzymatic.
Step 4: (S)-1-Pyrroline-5-carboxylate <=> L-Proline. Reaction R01251. No gene is listed for this step.

[Further reactions]
  N4-Acetylaminobutanal => 4-Acetamidobutanoate. N4-Acetylaminobutanal + NAD+ + H2O <=> 4-Acetamidobutanoate + NADH + H+ (R05050, EC 1.2.1.3). Catalysed by aldehyde dehydrogenase (NAD+): D3Y57_03265, D3Y57_04450, D3Y57_08680, D3Y57_15080.
  L-Ornithine => Putrescine. L-Ornithine <=> Putrescine + CO2 (R00670, EC 4.1.1.17). Catalysed by ornithine decarboxylase: D3Y57_18500.
  4-Guanidinobutanamide => 4-Guanidinobutanoate. 4-Guanidinobutanamide + H2O <=> 4-Guanidinobutanoate + Ammonia (R03180, EC 3.5.1.4). Catalysed by amidase: D3Y57_09490.
  Agmatine => N-Carbamoylputrescine. Agmatine + H2O <=> N-Carbamoylputrescine + Ammonia (R01416, EC 3.5.3.12). Catalysed by agmatine deiminase: D3Y57_08385.
  N-Carbamoylputrescine => Putrescine. N-Carbamoylputrescine + H2O <=> Putrescine + CO2 + Ammonia (R01152, EC 3.5.1.53). Catalysed by N-carbamoylputrescine amidase: aguB (D3Y57_08390).
  4-Aminobutyraldehyde => 4-Aminobutanoate. 4-Aminobutyraldehyde + NADP+ + H2O <=> 4-Aminobutanoate + NADPH + H+ (R01986, EC 1.2.1.3). Catalysed by aldehyde dehydrogenase (NAD+): D3Y57_03265, D3Y57_04450, D3Y57_08680, D3Y57_15080.
  4-Aminobutyraldehyde => 4-Aminobutanoate. 4-Aminobutyraldehyde + NAD+ + H2O <=> 4-Aminobutanoate + NADH + H+ (R02549, EC 1.2.1.3). Catalysed by aldehyde dehydrogenase (NAD+): D3Y57_03265, D3Y57_04450, D3Y57_08680, D3Y57_15080.
  L-Glutamate 5-semialdehyde => L-Glutamate. L-Glutamate 5-semialdehyde + NAD+ + H2O <=> L-Glutamate + NADH + H+ (R00245, EC 1.2.1.88). Catalysed by RHH-type transcriptional regulator, proline utilization regulon repressor / proline dehydrogenase / delta 1-pyrroline-5-carboxylate dehydrogenase: putA.
  (S)-1-Pyrroline-5-carboxylate => L-Glutamate. (S)-1-Pyrroline-5-carboxylate + NAD+ + 2 H2O <=> L-Glutamate + NADH + H+ (R00707, EC 1.2.1.88). Catalysed by RHH-type transcriptional regulator, proline utilization regulon repressor / proline dehydrogenase / delta 1-pyrroline-5-carboxylate dehydrogenase: putA.
  L-Proline => Hydroxyproline. L-Proline + 2-Oxoglutarate + Oxygen <=> Hydroxyproline + Succinate + CO2 (R01252, EC 1.14.11.2). Catalysed by prolyl 4-hydroxylase: D3Y57_11510.
  L-4-Hydroxyglutamate semialdehyde => L-erythro-4-Hydroxyglutamate. L-erythro-4-Hydroxyglutamate + NADH + H+ <=> L-4-Hydroxyglutamate semialdehyde + NAD+ + H2O (R05051, EC 1.2.1.88). Catalysed by RHH-type transcriptional regulator, proline utilization regulon repressor / proline dehydrogenase / delta 1-pyrroline-5-carboxylate dehydrogenase: putA.
  L-1-Pyrroline-3-hydroxy-5-carboxylate => L-erythro-4-Hydroxyglutamate. L-1-Pyrroline-3-hydroxy-5-carboxylate + NAD+ + 2 H2O <=> L-erythro-4-Hydroxyglutamate + NADH + H+ (R04444, EC 1.2.1.88). Catalysed by RHH-type transcriptional regulator, proline utilization regulon repressor / proline dehydrogenase / delta 1-pyrroline-5-carboxylate dehydrogenase: putA.
  L-1-Pyrroline-3-hydroxy-5-carboxylate => L-erythro-4-Hydroxyglutamate. L-1-Pyrroline-3-hydroxy-5-carboxylate + NADP+ + 2 H2O <=> L-erythro-4-Hydroxyglutamate + NADPH + H+ (R04445, EC 1.2.1.88). Catalysed by RHH-type transcriptional regulator, proline utilization regulon repressor / proline dehydrogenase / delta 1-pyrroline-5-carboxylate dehydrogenase: putA.

The pathway described above: Arginine and proline metabolism - Sphingomonas paeninsulae
KEGG pathway spha00330
Class: Metabolism > Amino acid metabolism

[Modules complete in this genome]
  Proline degradation, proline => glutamate (M00970)
